L-arginine degradation via ADI pathway in Candidatus Hepatoplasma crinochetorum Av

Class: Amino-acid degradation. Proteins placed by automatic annotation (unreviewed entries).

Sub-pathway: carbamoyl phosphate from L-arginine
Step 1 of 2: arginine deiminase (EC 3.5.3.6). Genes: arcA (X271_00224, W8GFF7)
  L-arginine + H2O = L-citrulline + NH4(+) [RHEA:19597]
